Organism: Brenneria salicis ATCC 15712 = DSM 30166. Proteins placed by automatic annotation (unreviewed entries).

Member: pyruvate, water dikinase (EC 2.7.9.2). Genes: DES54_11419 (A0A366I636)
  pyruvate + ATP + H2O = phosphoenolpyruvate + AMP + phosphate + 2 H(+) [RHEA:11364]
Member: glucose-6-phosphate isomerase (EC 5.3.1.9). Genes: pgi (DES54_1378, A0A366HZ69)
  alpha-D-glucose 6-phosphate = beta-D-fructose 6-phosphate [RHEA:11816]
Member: triose-phosphate isomerase (EC 5.3.1.1). Genes: tpiA (DES54_10932, A0A366I7Y4)
  D-glyceraldehyde 3-phosphate = dihydroxyacetone phosphate [RHEA:18585]
Member: phosphoenolpyruvate carboxykinase (ATP) (EC 4.1.1.49). Genes: pckA (DES54_1461, A0A366HY48)
  oxaloacetate + ATP = phosphoenolpyruvate + ADP + CO2 [RHEA:18617]

Pathway: gluconeogenesis (carbohydrate biosynthesis) in Brenneria salicis ATCC 15712 = DSM 30166.
